# Ifit1
Organism: Rattus norvegicus (translated from human by orthology)
Identifier: F1LPS6

Regulation collected from pathway and interaction resources:
Irf3 activates Ifit1 [HINT, SPIKE; PMID 15502848, 21952047, 12354379]
Irf9 induces transcription of Ifit1 [ExTRI, HOCOMOCO, KEGG, DoRothEA confidence C; PMID 15145216]
Binding partners, no direction known: Eif3e [HINT, HPRD, InnateDB, SPIKE; PMID 10644362, 11118224, 15561726, 16189514]; Ifit2 [HINT, IntAct; PMID 21642987, 33961781]; Ifit3 [HINT, HPRD, HuRI, IntAct, SPIKE; PMID 21642987, 29525521, 30833792, 16189514, 25416956, 27107012, 31515488, 32296183]